External stimuli response > pathogen > effector-triggered immunity (ETI) network > RIN4-RPM1 immune signalling > RIN4-regulatory factor (GCN4)
Oryza sativa ssp. indica, MapMan bin assignment (PLAZA 5.0)

Identifier: 26.9.2.2.4
Parent bin: External stimuli response > pathogen > effector-triggered immunity (ETI) network > RIN4-RPM1 immune signalling

Genes assigned to this bin (1):
- OsR498G0306299600.01
